Glyoxylate Metabolism in Brachybacterium massiliense mt5
Subsystem of EMBL GEMs Brachybacterium massiliense mt5, a genome-scale metabolic model of Brachybacterium massiliense mt5. It holds 3 reactions and 3 genes.
The model file names no subsystems; reactions are grouped by the subsystem or pathway that their identifiers have in BiGG, VMH, KEGG or MetaCyc, so a group may be only a fragment of its pathway.

1. Glycerate kinase, EC 2.7.1.31
   ATP + (R)-Glycerate → 3-Phospho-D-glycerate + ADP + H+  (cytosol)
   Genes: WP_087483577.1

2. Glycolate dehydrogenase (NAD), EC 1.1.1.79
   Glyoxylate + H+ + Nicotinamide adenine dinucleotide - reduced → Glycolate + Nicotinamide adenine dinucleotide  (cytosol)
   Genes: WP_087484735.1 or WP_087484739.1

3. Glycolate dehydrogenase (NADP), EC 1.1.1.79
   Glyoxylate + H+ + Nicotinamide adenine dinucleotide phosphate - reduced → Glycolate + Nicotinamide adenine dinucleotide phosphate  (cytosol)
   Genes: WP_087484735.1